Aromatic Acid Breakdown in Planktotalea frisia SH6 1
Subsystem of EMBL GEMs Planktotalea frisia SH6 1, a genome-scale metabolic model of Planktotalea frisia SH6 1. It holds 3 reactions and 2 genes.
The model file names no subsystems; reactions are grouped by the subsystem or pathway that their identifiers have in BiGG, VMH, KEGG or MetaCyc, so a group may be only a fragment of its pathway.

reaction | equation | compartment | EC | gene rule | PMID
HPA permease | H+ [periplasm] + 3 Hydroxyphenylacetic acid [periplasm] → H+ [cytosol] + 3 Hydroxyphenylacetic acid [cytosol] | several | - | PFRI_RS06390 [WP_072629911_1] | -
HPA monooxygenase | H+ + NADH + O2 + 3 Hydroxyphenylacetic acid → H2O + NAD+ + 3-4-Dihydroxyphenylacetate | cytosol | 1.14.14.9 | - | -
Phenylacetic acid transport via outer membrane porin | Phenylacetic acid [extracellular space] ⇌ Phenylacetic acid [periplasm] | several | - | PFRI_RS16715 [WP_072631845_1] | -